Organism: Capsicum annuum
Source: MapMan bin assignment (PLAZA 5.0)

Ribosomal arginine N-methyltransferase (1):
CAN.G134.14

MapMan bin: Protein biosynthesis > ribosome biogenesis > ribosome assembly
Identifier: 17.1.4
Parent bin: Protein biosynthesis > ribosome biogenesis
Child terms with annotated genes: Protein biosynthesis > ribosome biogenesis > ribosome assembly > ribosomal protein arginine N-methyltransferase (PRMT3) (1)
